AMP biosynthesis via de novo pathway in Blastococcus haudaquaticus

Class: Purine metabolism. Proteins placed by automatic annotation (unreviewed entries).

Sub-pathway: AMP from IMP
Step 1 of 2: adenylosuccinate synthase (EC 6.3.4.4). Genes: purA (SAMN06272739_0850, A0A286GHL9)
  IMP + L-aspartate + GTP = N(6)-(1,2-dicarboxyethyl)-AMP + GDP + phosphate + 2 H(+) [RHEA:15753]
Step 2 of 2: adenylosuccinate lyase (EC 4.3.2.2). Genes: SAMN06272739_0842 (A0A286GGW8)
  N(6)-(1,2-dicarboxyethyl)-AMP = fumarate + AMP [RHEA:16853]
  (2S)-2-[5-amino-1-(5-phospho-beta-D-ribosyl)imidazole-4-carboxamido]succinate = 5-amino-1-(5-phospho-beta-D-ribosyl)imidazole-4-carboxamide + fumarate [RHEA:23920]
